L-proline degradation into L-glutamate in Candidatus Nucleicultrix amoebiphila FS5

Class: Amino-acid degradation. Proteins placed by automatic annotation (unreviewed entries).

Sub-pathway: L-glutamate from L-proline
Step 2 of 2: L-glutamate gamma-semialdehyde dehydrogenase (EC 1.2.1.88); proline dehydrogenase (EC 1.5.5.2). Genes: GQ61_07165 (A0A1W6N5G8)
  L-glutamate 5-semialdehyde + NAD(+) + H2O = L-glutamate + NADH + 2 H(+) [RHEA:30235]
  L-proline + a quinone = (S)-1-pyrroline-5-carboxylate + a quinol + H(+) [RHEA:23784]
